Pathway: Steroid degradation - Pseudomonas cimarronensis MAC6
KEGG pathway pcim00984
Organism: Pseudomonas cimarronensis MAC6 (Prokaryotes > Bacteria > other Gammaproteobacteria > Pseudomonadales)
The steps and any description are KEGG's general ones. This genome's genes are matched to them by orthology.
Only part of this genome's gene assignments is listed here.
Class: Metabolism > Xenobiotics biodegradation and metabolism

[Reactions]
- 3-[(3aS,4S,5R,7aS)-5-Hydroxy-7a-methyl-1-oxooctahydro-1H-inden-4-yl]-3-oxopropanoyl-CoA => Acetyl-CoA + (3aS,4S,5R,7aS)-5-Hydroxy-7a-methyl-1-oxooctahydro-1H-indene-4-carboxyl-CoA. 3-[(3aS,4S,5R,7aS)-5-Hydroxy-7a-methyl-1-oxooctahydro-1H-inden-4-yl]-3-oxopropanoyl-CoA + CoA <=> (3aS,4S,5R,7aS)-5-Hydroxy-7a-methyl-1-oxooctahydro-1H-indene-4-carboxyl-CoA + Acetyl-CoA (R13479, EC 2.3.1.16). Catalysed by acetyl-CoA acyltransferase: ACOCLD_13595.
- 9-Carboxy-6-methyl-3,7-dioxononanoyl-CoA => Acetyl-CoA + 7-Carboxy-4-methyl-5-oxoheptanoyl-CoA. 9-Carboxy-6-methyl-3,7-dioxononanoyl-CoA + CoA <=> 7-Carboxy-4-methyl-5-oxoheptanoyl-CoA + Acetyl-CoA (R13483, EC 2.3.1.16). Catalysed by acetyl-CoA acyltransferase: ACOCLD_13595.
- 3,24-Dioxocholest-4-en-26-oyl-CoA => Propanoyl-CoA + 3-Oxochol-4-en-24-oyl-CoA. 3,24-Dioxocholest-4-en-26-oyl-CoA + CoA <=> 3-Oxochol-4-en-24-oyl-CoA + Propanoyl-CoA (R13467, EC 2.3.1.16). Catalysed by acetyl-CoA acyltransferase: ACOCLD_13595.
- 3,22-Dioxochol-4-en-24-oyl-CoA => Acetyl-CoA + 3-Oxopregnene-20-carboxyl-CoA. 3,22-Dioxochol-4-en-24-oyl-CoA + CoA <=> 3-Oxopregnene-20-carboxyl-CoA + Acetyl-CoA (R13471, EC 2.3.1.16). Catalysed by acetyl-CoA acyltransferase: ACOCLD_13595.
